External stimuli response > pathogen > effector-triggered immunity (ETI) network > EDS1-PAD4/SAG101 signalling heterodimers > component SAG101
Eucalyptus grandis, MapMan bin assignment (PLAZA 5.0)

Identifier: 26.9.2.4.3
Parent bin: External stimuli response > pathogen > effector-triggered immunity (ETI) network > EDS1-PAD4/SAG101 signalling heterodimers

Genes assigned to this bin (8):
- LOC120288271 (senescence-associated carboxylesterase 101-like)
- Eucgr.I01843
- LOC104419295 (senescence-associated carboxylesterase 101)
- LOC104419294 (senescence-associated carboxylesterase 101)
- LOC104419299 (senescence-associated carboxylesterase 101)
- LOC104420657 (senescence-associated carboxylesterase 101)
- LOC104419298 (senescence-associated carboxylesterase 101)
- LOC104419304 (senescence-associated carboxylesterase 101)
